Organism: Rodentolepis nana. Proteins placed by automatic annotation (unreviewed entries).

Other members. Genes: HNAJ_LOCUS1408 (A0A0R3T348)

Pathway: GMP biosynthesis (purine metabolism) in Rodentolepis nana.
